# Fatty acid biosynthesis - Daktulosphaira vitifoliae (grape phylloxera)
KEGG pathway dvt00061
Organism: Daktulosphaira vitifoliae (grape phylloxera) (Eukaryotes > Animals > Insects > other Insecta)
Genes are placed on KEGG's reference pathway by orthology. The organism may not use every step.
Class: Metabolism > Lipid metabolism

## Fatty acid biosynthesis, elongation (module M00083, complete in this genome)
Step 1: Acetyl-[acyl-carrier protein] + Malonyl-[acyl-carrier protein] => Acetoacetyl-[acp]. Acetyl-[acyl-carrier protein] + Malonyl-[acyl-carrier protein] <=> Acetoacetyl-[acp] + CO2 + Acyl-carrier protein (R04355, EC 2.3.1.179, 2.3.1.85). Catalysed by fatty acid synthase, animal type: FASN3 (126895965), 126900026, 126905892, 126905920, 126905921, 126906167, 126906332, 126906422; 3-oxoacyl-[acyl-carrier-protein] synthase II: 126902416.
Step 2: Acetoacetyl-[acp] <=> (3R)-3-Hydroxybutanoyl-[acyl-carrier protein]. (3R)-3-Hydroxybutanoyl-[acyl-carrier protein] + NADP+ <=> Acetoacetyl-[acp] + NADPH + H+ (R04533, EC 2.3.1.85). Catalysed by fatty acid synthase, animal type: FASN3, 126900026, 126905892, 126905920, 126905921, 126906167, 126906332, 126906422.
Step 3: (3R)-3-Hydroxybutanoyl-[acyl-carrier protein] <=> But-2-enoyl-[acyl-carrier protein]. (3R)-3-Hydroxybutanoyl-[acyl-carrier protein] <=> But-2-enoyl-[acyl-carrier protein] + H2O (R04428, EC 2.3.1.85, 4.2.1.-). Catalysed by fatty acid synthase, animal type: FASN3, 126900026, 126905892, 126905920, 126905921, 126906167, 126906332, 126906422; 3-hydroxyacyl-thioester dehydratase, animal type: 126894591.
Step 4: But-2-enoyl-[acyl-carrier protein] <=> Butyryl-[acp]. Butyryl-[acp] + NADP+ <=> But-2-enoyl-[acyl-carrier protein] + NADPH + H+ (R04430, EC 2.3.1.85, 1.3.1.-). Catalysed by fatty acid synthase, animal type: FASN3, 126900026, 126905892, 126905920, 126905921, 126906167, 126906332, 126906422; mitochondrial enoyl-[acyl-carrier protein] reductase / trans-2-enoyl-CoA reductase: 126908564.
Step 5: Butyryl-[acp] + Malonyl-[acyl-carrier protein] => 3-Oxohexanoyl-[acp]. Butyryl-[acp] + Malonyl-[acyl-carrier protein] <=> 3-Oxohexanoyl-[acp] + CO2 + Acyl-carrier protein (R04952, EC 2.3.1.179, 2.3.1.85). Catalysed by fatty acid synthase, animal type: FASN3, 126900026, 126905892, 126905920, 126905921, 126906167, 126906332, 126906422; 3-oxoacyl-[acyl-carrier-protein] synthase II: 126902416.
Step 6: 3-Oxohexanoyl-[acp] <=> (3R)-3-Hydroxyhexanoyl-[acyl-carrier protein]. (3R)-3-Hydroxyhexanoyl-[acyl-carrier protein] + NADP+ <=> 3-Oxohexanoyl-[acp] + NADPH + H+ (R04953, EC 2.3.1.85). Catalysed by fatty acid synthase, animal type: FASN3, 126900026, 126905892, 126905920, 126905921, 126906167, 126906332, 126906422.
Step 7: (3R)-3-Hydroxyhexanoyl-[acyl-carrier protein] <=> trans-Hex-2-enoyl-[acp]. (3R)-3-Hydroxyhexanoyl-[acyl-carrier protein] <=> trans-Hex-2-enoyl-[acp] + H2O (R04954, EC 2.3.1.85, 4.2.1.-). Catalysed by fatty acid synthase, animal type: FASN3, 126900026, 126905892, 126905920, 126905921, 126906167, 126906332, 126906422; 3-hydroxyacyl-thioester dehydratase, animal type: 126894591.
Step 8: trans-Hex-2-enoyl-[acp] <=> Hexanoyl-[acp]. Hexanoyl-[acp] + NADP+ <=> trans-Hex-2-enoyl-[acp] + NADPH + H+ (R04956, EC 2.3.1.85, 1.3.1.-). Catalysed by fatty acid synthase, animal type: FASN3, 126900026, 126905892, 126905920, 126905921, 126906167, 126906332, 126906422; mitochondrial enoyl-[acyl-carrier protein] reductase / trans-2-enoyl-CoA reductase: 126908564.
Step 9: Hexanoyl-[acp] + Malonyl-[acyl-carrier protein] => 3-Oxooctanoyl-[acp]. Hexanoyl-[acp] + Malonyl-[acyl-carrier protein] <=> 3-Oxooctanoyl-[acp] + CO2 + Acyl-carrier protein (R04957, EC 2.3.1.179, 2.3.1.85). Catalysed by fatty acid synthase, animal type: FASN3, 126900026, 126905892, 126905920, 126905921, 126906167, 126906332, 126906422; 3-oxoacyl-[acyl-carrier-protein] synthase II: 126902416.
Step 10: 3-Oxooctanoyl-[acp] <=> (3R)-3-Hydroxyoctanoyl-[acyl-carrier protein]. (3R)-3-Hydroxyoctanoyl-[acyl-carrier protein] + NADP+ <=> 3-Oxooctanoyl-[acp] + NADPH + H+ (R04536, EC 2.3.1.85). Catalysed by fatty acid synthase, animal type: FASN3, 126900026, 126905892, 126905920, 126905921, 126906167, 126906332, 126906422.
Step 11: (3R)-3-Hydroxyoctanoyl-[acyl-carrier protein] <=> trans-Oct-2-enoyl-[acp]. (3R)-3-Hydroxyoctanoyl-[acyl-carrier protein] <=> trans-Oct-2-enoyl-[acp] + H2O (R04537, EC 2.3.1.85, 4.2.1.-). Catalysed by fatty acid synthase, animal type: FASN3, 126900026, 126905892, 126905920, 126905921, 126906167, 126906332, 126906422; 3-hydroxyacyl-thioester dehydratase, animal type: 126894591.
Step 12: trans-Oct-2-enoyl-[acp] <=> Octanoyl-[acp]. Octanoyl-[acp] + NADP+ <=> trans-Oct-2-enoyl-[acp] + NADPH + H+ (R04959, EC 2.3.1.85, 1.3.1.-). Catalysed by fatty acid synthase, animal type: FASN3, 126900026, 126905892, 126905920, 126905921, 126906167, 126906332, 126906422; mitochondrial enoyl-[acyl-carrier protein] reductase / trans-2-enoyl-CoA reductase: 126908564.
Step 13: Octanoyl-[acp] + Malonyl-[acyl-carrier protein] => 3-Oxodecanoyl-[acp]. Octanoyl-[acp] + Malonyl-[acyl-carrier protein] <=> 3-Oxodecanoyl-[acp] + CO2 + Acyl-carrier protein (R04960, EC 2.3.1.179, 2.3.1.85). Catalysed by fatty acid synthase, animal type: FASN3, 126900026, 126905892, 126905920, 126905921, 126906167, 126906332, 126906422; 3-oxoacyl-[acyl-carrier-protein] synthase II: 126902416.
Step 14: 3-Oxodecanoyl-[acp] <=> (3R)-3-Hydroxydecanoyl-[acyl-carrier protein]. (3R)-3-Hydroxydecanoyl-[acyl-carrier protein] + NADP+ <=> 3-Oxodecanoyl-[acp] + NADPH (R04534, EC 2.3.1.85). Catalysed by fatty acid synthase, animal type: FASN3, 126900026, 126905892, 126905920, 126905921, 126906167, 126906332, 126906422.
Step 15: (3R)-3-Hydroxydecanoyl-[acyl-carrier protein] <=> trans-Dec-2-enoyl-[acp]. (3R)-3-Hydroxydecanoyl-[acyl-carrier protein] <=> trans-Dec-2-enoyl-[acp] + H2O (R04535, EC 2.3.1.85, 4.2.1.-). Catalysed by fatty acid synthase, animal type: FASN3, 126900026, 126905892, 126905920, 126905921, 126906167, 126906332, 126906422; 3-hydroxyacyl-thioester dehydratase, animal type: 126894591.
Step 16: trans-Dec-2-enoyl-[acp] <=> Decanoyl-[acp]. Decanoyl-[acp] + NADP+ <=> trans-Dec-2-enoyl-[acp] + NADPH + H+ (R04962, EC 2.3.1.85, 1.3.1.-). Catalysed by fatty acid synthase, animal type: FASN3, 126900026, 126905892, 126905920, 126905921, 126906167, 126906332, 126906422; mitochondrial enoyl-[acyl-carrier protein] reductase / trans-2-enoyl-CoA reductase: 126908564.
Step 17: Decanoyl-[acp] + Malonyl-[acyl-carrier protein] => 3-Oxododecanoyl-[acp]. Decanoyl-[acp] + Malonyl-[acyl-carrier protein] <=> 3-Oxododecanoyl-[acp] + CO2 + Acyl-carrier protein (R04963, EC 2.3.1.179, 2.3.1.85). Catalysed by fatty acid synthase, animal type: FASN3, 126900026, 126905892, 126905920, 126905921, 126906167, 126906332, 126906422; 3-oxoacyl-[acyl-carrier-protein] synthase II: 126902416.
Step 18: 3-Oxododecanoyl-[acp] <=> (3R)-3-Hydroxydodecanoyl-[acyl-carrier protein]. (3R)-3-Hydroxydodecanoyl-[acyl-carrier protein] + NADP+ <=> 3-Oxododecanoyl-[acp] + NADPH + H+ (R04964, EC 2.3.1.85). Catalysed by fatty acid synthase, animal type: FASN3, 126900026, 126905892, 126905920, 126905921, 126906167, 126906332, 126906422.
Step 19: (3R)-3-Hydroxydodecanoyl-[acyl-carrier protein] <=> trans-Dodec-2-enoyl-[acp]. (3R)-3-Hydroxydodecanoyl-[acyl-carrier protein] <=> trans-Dodec-2-enoyl-[acp] + H2O (R04965, EC 2.3.1.85, 4.2.1.-). Catalysed by fatty acid synthase, animal type: FASN3, 126900026, 126905892, 126905920, 126905921, 126906167, 126906332, 126906422; 3-hydroxyacyl-thioester dehydratase, animal type: 126894591.
Step 20: trans-Dodec-2-enoyl-[acp] <=> Dodecanoyl-[acyl-carrier protein]. Dodecanoyl-[acyl-carrier protein] + NADP+ <=> trans-Dodec-2-enoyl-[acp] + NADPH + H+ (R04725, EC 2.3.1.85, 1.3.1.-). Catalysed by fatty acid synthase, animal type: FASN3, 126900026, 126905892, 126905920, 126905921, 126906167, 126906332, 126906422; mitochondrial enoyl-[acyl-carrier protein] reductase / trans-2-enoyl-CoA reductase: 126908564.
Step 21: Dodecanoyl-[acyl-carrier protein] + Malonyl-[acyl-carrier protein] => 3-Oxotetradecanoyl-[acp]. Dodecanoyl-[acyl-carrier protein] + Malonyl-[acyl-carrier protein] <=> 3-Oxotetradecanoyl-[acp] + CO2 + Acyl-carrier protein (R04726, EC 2.3.1.179, 2.3.1.85). Catalysed by fatty acid synthase, animal type: FASN3, 126900026, 126905892, 126905920, 126905921, 126906167, 126906332, 126906422; 3-oxoacyl-[acyl-carrier-protein] synthase II: 126902416.
Step 22: 3-Oxotetradecanoyl-[acp] <=> (3R)-3-Hydroxytetradecanoyl-[acyl-carrier protein]. (3R)-3-Hydroxytetradecanoyl-[acyl-carrier protein] + NADP+ <=> 3-Oxotetradecanoyl-[acp] + NADPH + H+ (R04566, EC 2.3.1.85). Catalysed by fatty acid synthase, animal type: FASN3, 126900026, 126905892, 126905920, 126905921, 126906167, 126906332, 126906422.
Step 23: (3R)-3-Hydroxytetradecanoyl-[acyl-carrier protein] <=> trans-Tetradec-2-enoyl-[acp]. (3R)-3-Hydroxytetradecanoyl-[acyl-carrier protein] <=> trans-Tetradec-2-enoyl-[acp] + H2O (R04568, EC 2.3.1.85, 4.2.1.-). Catalysed by fatty acid synthase, animal type: FASN3, 126900026, 126905892, 126905920, 126905921, 126906167, 126906332, 126906422; 3-hydroxyacyl-thioester dehydratase, animal type: 126894591.
Step 24: trans-Tetradec-2-enoyl-[acp] <=> Tetradecanoyl-[acp]. Tetradecanoyl-[acp] + NADP+ <=> trans-Tetradec-2-enoyl-[acp] + NADPH + H+ (R04967, EC 2.3.1.85, 1.3.1.-). Catalysed by fatty acid synthase, animal type: FASN3, 126900026, 126905892, 126905920, 126905921, 126906167, 126906332, 126906422; mitochondrial enoyl-[acyl-carrier protein] reductase / trans-2-enoyl-CoA reductase: 126908564.
Step 25: Tetradecanoyl-[acp] + Malonyl-[acyl-carrier protein] => 3-Oxohexadecanoyl-[acp]. Tetradecanoyl-[acp] + Malonyl-[acyl-carrier protein] <=> 3-Oxohexadecanoyl-[acp] + CO2 + Acyl-carrier protein (R04968, EC 2.3.1.179, 2.3.1.85). Catalysed by fatty acid synthase, animal type: FASN3, 126900026, 126905892, 126905920, 126905921, 126906167, 126906332, 126906422; 3-oxoacyl-[acyl-carrier-protein] synthase II: 126902416.
Step 26: 3-Oxohexadecanoyl-[acp] <=> (3R)-3-Hydroxypalmitoyl-[acyl-carrier protein]. (3R)-3-Hydroxypalmitoyl-[acyl-carrier protein] + NADP+ <=> 3-Oxohexadecanoyl-[acp] + NADPH + H+ (R04543, EC 2.3.1.85). Catalysed by fatty acid synthase, animal type: FASN3, 126900026, 126905892, 126905920, 126905921, 126906167, 126906332, 126906422.
Step 27: (3R)-3-Hydroxypalmitoyl-[acyl-carrier protein] <=> trans-Hexadec-2-enoyl-[acp]. (3R)-3-Hydroxypalmitoyl-[acyl-carrier protein] <=> trans-Hexadec-2-enoyl-[acp] + H2O (R04544, EC 2.3.1.85, 4.2.1.-). Catalysed by fatty acid synthase, animal type: FASN3, 126900026, 126905892, 126905920, 126905921, 126906167, 126906332, 126906422; 3-hydroxyacyl-thioester dehydratase, animal type: 126894591.
Step 28: trans-Hexadec-2-enoyl-[acp] <=> Hexadecanoyl-[acp]. Hexadecanoyl-[acp] + NADP+ <=> trans-Hexadec-2-enoyl-[acp] + NADPH + H+ (R04970, EC 2.3.1.85, 1.3.1.-). Catalysed by fatty acid synthase, animal type: FASN3, 126900026, 126905892, 126905920, 126905921, 126906167, 126906332, 126906422; mitochondrial enoyl-[acyl-carrier protein] reductase / trans-2-enoyl-CoA reductase: 126908564.

## Fatty acid biosynthesis, initiation (module M00082, complete in this genome)
Step 1: Acetyl-CoA <=> Malonyl-CoA. ATP + Acetyl-CoA + HCO3- <=> ADP + Orthophosphate + Malonyl-CoA (R00742, EC 6.4.1.2). Catalysed by acetyl-CoA carboxylase / biotin carboxylase 1: ACC (126899727).
Step 2: Malonyl-CoA => Malonyl-[acyl-carrier protein]. Malonyl-CoA + Acyl-carrier protein <=> CoA + Malonyl-[acyl-carrier protein] (R01626, EC 2.3.1.39, 2.3.1.85). Catalysed by [acyl-carrier-protein] S-malonyltransferase: beg (126903898); fatty acid synthase, animal type: FASN3, 126900026, 126905892, 126905920, 126905921, 126906167, 126906332, 126906422.
Step 3: From the substrate of step 1: Acetyl-CoA => Acetyl-[acyl-carrier protein]. Acetyl-CoA + Acyl-carrier protein <=> CoA + Acetyl-[acyl-carrier protein] (R01624, EC 2.3.1.85). Catalysed by fatty acid synthase, animal type: FASN3, 126900026, 126905892, 126905920, 126905921, 126906167, 126906332, 126906422.
Step 4: Acetyl-[acyl-carrier protein] + Malonyl-[acyl-carrier protein] => Acetoacetyl-[acp]. Reaction R04355 (FASN3, 126900026, 126905892, 126905920, 126905921, 126906167, 126906332, 126906422, 126902416), as in step 1 of module M00083.

## Further reactions
  Hexadecanoic acid => Palmitoyl-CoA. ATP + Hexadecanoic acid + CoA <=> AMP + Palmitoyl-CoA + Diphosphate (R01280, EC 6.2.1.3). Catalysed by long-chain-fatty-acid---CoA ligase: 126896247, Acsl (126899638); long-chain-fatty-acid---CoA ligase: 126906423.
  Acyl-[acyl-carrier protein] + Malonyl-[acyl-carrier protein] => 3-Oxoacyl-[acyl-carrier protein]. Acyl-[acyl-carrier protein] + Malonyl-[acyl-carrier protein] <=> 3-Oxoacyl-[acyl-carrier protein] + CO2 + Acyl-carrier protein (R02768, EC 2.3.1.179). Catalysed by 3-oxoacyl-[acyl-carrier-protein] synthase II: 126902416.
  (3R)-3-Hydroxyacyl-[acyl-carrier protein] <=> trans-2,3-Dehydroacyl-[acyl-carrier protein]. (3R)-3-Hydroxyacyl-[acyl-carrier protein] <=> trans-2,3-Dehydroacyl-[acyl-carrier protein] + H2O (R10208, EC 4.2.1.-). Catalysed by 3-hydroxyacyl-thioester dehydratase, animal type: 126894591.
  trans-2,3-Dehydroacyl-[acyl-carrier protein] <=> Acyl-[acyl-carrier protein]. Acyl-[acyl-carrier protein] + NADP+ <=> trans-2,3-Dehydroacyl-[acyl-carrier protein] + NADPH + H+ (R01404, EC 1.3.1.-). Catalysed by fatty acid synthase, animal type: FASN3, 126900026, 126905892, 126905920, 126905921, 126906167, 126906332, 126906422; mitochondrial enoyl-[acyl-carrier protein] reductase / trans-2-enoyl-CoA reductase: 126908564.
  Hexadecanoyl-[acp] + Malonyl-[acyl-carrier protein] => 3-Oxostearoyl-[acp]. Hexadecanoyl-[acp] + Malonyl-[acyl-carrier protein] <=> 3-Oxostearoyl-[acp] + Acyl-carrier protein + CO2 (R07762, EC 2.3.1.179). Catalysed by 3-oxoacyl-[acyl-carrier-protein] synthase II: 126902416.
  Tetradecanoyl-[acp] => Tetradecanoic acid. Tetradecanoyl-[acp] + H2O <=> Acyl-carrier protein + Tetradecanoic acid (R08159, EC 3.1.2.14). Catalysed by fatty acid synthase, animal type: FASN3, 126900026, 126905892, 126905920, 126905921, 126906167, 126906332, 126906422.
  Hexadecanoyl-[acp] => Hexadecanoic acid. Hexadecanoyl-[acp] + H2O <=> Acyl-carrier protein + Hexadecanoic acid (R01706, EC 2.3.1.85). Catalysed by fatty acid synthase, animal type: FASN3, 126900026, 126905892, 126905920, 126905921, 126906167, 126906332, 126906422.
  Malonyl-CoA + Acetyl-CoA => Long-chain fatty acid. Acetyl-CoA + n Malonyl-CoA + 2n NADPH + 2n H+ <=> Long-chain fatty acid + n CO2 + 2n NADP+ + (n+1) CoA + n H2O (R05188, EC 2.3.1.85). Catalysed by fatty acid synthase, animal type: FASN3, 126900026, 126905892, 126905920, 126905921, 126906167, 126906332, 126906422.
  Long-chain fatty acid => Long-chain acyl-CoA. ATP + Long-chain fatty acid + CoA <=> AMP + Diphosphate + Long-chain acyl-CoA (R00390, EC 6.2.1.3). Catalysed by long-chain-fatty-acid---CoA ligase: 126896247, Acsl; long-chain-fatty-acid---CoA ligase: 126906423.
  Malonate => Malonyl-CoA. ATP + Malonate + CoA <=> AMP + Diphosphate + Malonyl-CoA (R12300, EC 6.2.1.76, 6.2.1.-). Catalysed by malonyl-CoA/methylmalonyl-CoA synthetase: Acsf3 (126907481).

## Other genes on the map
  ND-ACP (126900631): acyl carrier protein, mitochondrial isoform X1 [K03955]
  126906040: estradiol 17-beta-dehydrogenase 8 isoform X1 [K13370; EC 1.1.1.62, 1.1.1.239]

## Modules complete in this genome
  beta-Oxidation, acyl-CoA synthesis (M00086)
  Fatty acid biosynthesis, initiation (M00082)
  Fatty acid biosynthesis, elongation (M00083)
